# Cellular respiration > oxidative phosphorylation > NADH dehydrogenase complex > non-core modules > component P1

Organism: Chenopodium quinoa
Source: MapMan bin assignment (MapMan store resource 546)

Genes assigned to this bin (2):
- aur62034347-ra
- aur62022358-ra

Identifier: 2.4.1.4.8
Parent bin: Cellular respiration > oxidative phosphorylation > NADH dehydrogenase complex > non-core modules
